One subsystem of EMBL GEMs Anoxybacillus amylolyticus DSM 15939, a genome-scale metabolic model of Anoxybacillus amylolyticus DSM 15939: 13 reactions and 17 genes.
The model file names no subsystems; reactions are grouped by the subsystem or pathway that their identifiers have in BiGG, VMH, KEGG or MetaCyc, so a group may be only a fragment of its pathway.

reaction | equation | compartment | EC | gene rule | PMID
Aspartate kinase | L-Aspartate + ATP <-> 4-Phospho-L-aspartate + ADP | cytosol | 2.7.2.4 | WP_066322690.1 or WP_066323945.1 or WP_066326589.1 | -
Aspartate-semialdehyde dehydrogenase | L-Aspartate 4-semialdehyde + NADP+ + Phosphate <-> 4-Phospho-L-aspartate + H+ + NADPH | cytosol | 1.2.1.11 | WP_066323942.1 | -
Homoserine dehydrogenase (NADPH) | L-Homoserine + NADP+ <-> L-Aspartate 4-semialdehyde + H+ + NADPH | cytosol | 1.1.1.3 | WP_066322871.1 | -
Dihydrodipicolinate synthase | L-Aspartate 4-semialdehyde + Pyruvate -> 2,3-Dihydrodipicolinate + H+ + 2 H2O | cytosol | - | WP_066323948.1 or WP_066324352.1 | -
Dihydrodipicolinate reductase (NADPH) | 2,3-Dihydrodipicolinate + H+ + NADPH -> NADP+ + 2,3,4,5-Tetrahydrodipicolinate | cytosol | 1.3.1.26 | WP_066325773.1 | -
Tetrahydrodipicolinate succinylase | H2O + Succinyl-CoA + 2,3,4,5-Tetrahydrodipicolinate -> CoA + N-Succinyl-2-L-amino-6-oxoheptanedioate | cytosol | 2.3.1.117 | WP_066322798.1 | -
Succinyldiaminopimelate transaminase | 2-Oxoglutarate + N-Succinyl-LL-2,6-diaminoheptanedioate <-> L-Glutamate + N-Succinyl-2-L-amino-6-oxoheptanedioate | cytosol | 2.6.1.17 | WP_084256293.1 | -
Homoserine kinase | ATP + L-Homoserine -> ADP + H+ + O-Phospho-L-homoserine | cytosol | 2.7.1.39 | WP_066322873.1 | -
Threonine synthase | H2O + O-Phospho-L-homoserine -> Phosphate + L-Threonine | cytosol | 4.2.3.1 | WP_066322872.1 | -
Succinyl-diaminopimelate desuccinylase | H2O + N-Succinyl-LL-2,6-diaminoheptanedioate -> LL-2,6-Diaminoheptanedioate + Succinate | cytosol | 3.5.1.18 | WP_066324599.1 or WP_066327760.1 | -
Diaminopimelate epimerase | LL-2,6-Diaminoheptanedioate <-> Meso-2,6-Diaminoheptanedioate | cytosol | 5.1.1.7 | WP_066322878.1 | -
Diaminopimelate decarboxylase | Meso-2,6-Diaminoheptanedioate + H+ -> CO2 + L-Lysine | cytosol | 4.1.1.20 | WP_066325984.1 | -
Lysine decarboxylase | H+ + L-Lysine -> 1,5-Diaminopentane + CO2 | cytosol | 4.1.1.18 | WP_066322245.1 | -

Subsystem: Threonine and Lysine Metabolism